Pathway: Styrene degradation - Mucilaginibacter gossypii
KEGG pathway mgos00643
Organism: Mucilaginibacter gossypii (Prokaryotes > Bacteria > Bacteroidota > Mucilaginibacter)
Projected from a reference pathway through KEGG orthologs, so not all of it need apply to this organism.
Class: Metabolism > Xenobiotics biodegradation and metabolism

## Reactions
Homogentisate => 4-Maleylacetoacetate. Homogentisate + Oxygen <=> 4-Maleylacetoacetate (R02519, EC 1.13.11.5). Catalysed by homogentisate 1,2-dioxygenase: DIU38_000680.
4-Fumarylacetoacetate => Fumarate + Acetoacetate. Acetoacetate + Fumarate <=> 4-Fumarylacetoacetate + H2O (R01364, EC 3.7.1.2). Catalysed by fumarylacetoacetate (FAA) hydrolase: DIU38_000685.
Acrylamide => Acrylic acid. Acrylic acid + Ammonia <=> Acrylamide + H2O (R05551, EC 3.5.1.4). Catalysed by amidase: DIU38_001940.
3-Vinylcatechol => 2-Hydroxy-6-oxoocta-2,4,7-trienoate. 3-Vinylcatechol + Oxygen <=> 2-Hydroxy-6-oxoocta-2,4,7-trienoate (R05404, EC 1.13.11.2). Catalysed by catechol 2,3-dioxygenase: DIU38_018655.
2-Phenylacetamide => Phenylacetic acid. 2-Phenylacetamide + H2O <=> Phenylacetic acid + Ammonia (R02540, EC 3.5.1.4). Catalysed by amidase: DIU38_001940.
